Organism: Chlamydomonas reinhardtii
Source: MapMan bin assignment (MapMan 3, JGI v5.5)

Light (2):
CHLRE_09g401800v5, CHLRE_09g401850v5

Phosphorelay;minor CHO metabolism (1):
CHLRE_01g040450v5

Light;protein (1):
CHLRE_01g012950v5

MapMan bin: signalling > receptor kinases > misc;signalling
Parent bin: signalling > receptor kinases
Child terms with annotated genes: signalling > receptor kinases > misc;signalling > light (2); signalling > receptor kinases > misc;signalling > phosphorelay;minor CHO metabolism (1); signalling > receptor kinases > misc;signalling > light;protein (1)
